Organism: Solanum lycopersicum
Source: MapMan bin assignment (PLAZA 5.0)

Genes assigned to this bin (2):
- LOC101246043 (probable splicing factor 3A subunit 1)
- LOC101250651 (probable splicing factor 3A subunit 1)

MapMan bin: RNA processing > pre-mRNA splicing > U2-type-intron-specific major spliceosome > U2 small nuclear ribonucleoprotein particle (snRNP) > splicing factor 3A complex > component SF3A1
Identifier: 16.2.1.2.3.1
Parent bin: RNA processing > pre-mRNA splicing > U2-type-intron-specific major spliceosome > U2 small nuclear ribonucleoprotein particle (snRNP) > splicing factor 3A complex
